7,8-dihydroneopterin triphosphate biosynthesis in Photobacterium swingsii

Class: Cofactor biosynthesis. Proteins placed by automatic annotation (unreviewed entries).

Sub-pathway: 7,8-dihydroneopterin triphosphate from GTP
Step 1 of 1: GTP cyclohydrolase I (EC 3.5.4.16). Genes: folE (C9I94_04100, A0A0J8Y4B4)
  GTP + H2O = 7,8-dihydroneopterin 3'-triphosphate + formate + H(+) [RHEA:17473]
